Organism: Fusobacterium hominis. Proteins placed by automatic annotation (unreviewed entries).

Member: pyridoxal 5'-phosphate synthase (glutamine hydrolyzing) (EC 4.3.3.6). Genes: pdxS (H9Q81_06730, A0A7G9GV35)
  aldehydo-D-ribose 5-phosphate + D-glyceraldehyde 3-phosphate + L-glutamine = pyridoxal 5'-phosphate + L-glutamate + phosphate + 3 H2O + H(+) [RHEA:31507]
Member: pyridoxal 5'-phosphate synthase (glutamine hydrolyzing) (EC 4.3.3.6); glutaminase (EC 3.5.1.2). Genes: pdxT (H9Q81_06725, A0A7G9GZK6)
  aldehydo-D-ribose 5-phosphate + D-glyceraldehyde 3-phosphate + L-glutamine = pyridoxal 5'-phosphate + L-glutamate + phosphate + 3 H2O + H(+) [RHEA:31507]
  L-glutamine + H2O = L-glutamate + NH4(+) [RHEA:15889]

Pathway: pyridoxal 5'-phosphate biosynthesis (cofactor biosynthesis) in Fusobacterium hominis.
